AGORA2 Eubacterium eligens ATCC 27750: Glyoxylate and dicarboxylate metabolism
Organism: Eubacterium eligens ATCC 27750
8 reactions and 9 genes.

- CO2 + glycolaldehyde → H+ + 3-hydroxypyruvate in the cytosol. Glycoaldehyde:CO2 ligase (EC 4.1.1.40), encoded by g.1895.peg.85.
- glyoxylate + H2O + NAD+ → 2 H+ + NADH + oxalate(2-) in the cytosol. Glyoxylate Oxidase, encoded by g.1895.peg.1887.
- H+ + (S)-lactaldehyde + NADH ⇌ (S)-propane-1,2-diol + NAD+ in the cytosol. lacaldehyde reductase (S-propane-1,2-diol forming) (EC 1.1.1.77), encoded by g.1895.peg.1414 or g.1895.peg.1414.
- 2-phosphonatoglycolate(3-) + H2O → glycolate + phosphate in the cytosol. Phosphoglycolate Phosphatase (EC 3.1.3.18), encoded by g.1895.peg.1964 or g.1895.peg.621.
- L-tartrate → H2O + Oxaloacetate in the cytosol. L(+)-tartrate dehydratase (EC 4.2.1.32), encoded by g.1895.peg.968 or g.1895.peg.2107.
- 2-Hydroxy-3-oxopropanoate + H+ + NADH → D-glycerate + NAD+ in the cytosol. tartronate semialdehyde reductase irreversible, encoded by g.1895.peg.84 or g.1895.peg.84.
- ATP + D-glycerate → D-Glycerate 2-phosphate + ADP + H+ in the cytosol. Glycerate Kinase (EC 2.7.1.165, 2.7.1.31), encoded by g.1895.peg.334.
- 2-Hydroxy-3-oxopropanoate + H+ + NADPH ⇌ D-glycerate + NADP+ in the cytosol. tartronate semialdehyde reductase, NADP (EC 1.1.1.60), encoded by g.1895.peg.84 or g.1895.peg.84.